Ectoine biosynthesis in Vibrio ruber DSM 16370

Class: Amine and polyamine biosynthesis. Proteins placed by automatic annotation (unreviewed entries).

Sub-pathway: L-ectoine from L-aspartate 4-semialdehyde
Step 1 of 3: diaminobutyrate--2-oxoglutarate transaminase (EC 2.6.1.76). Genes: ectB (VR7878_03890, A0A1R4LTS6)
  L-2,4-diaminobutanoate + 2-oxoglutarate = L-aspartate 4-semialdehyde + L-glutamate [RHEA:11160]
Step 2 of 3: diaminobutyrate acetyltransferase (EC 2.3.1.178). Genes: ectA (VR7878_03889, A0A1R4LUA5)
  L-2,4-diaminobutanoate + acetyl-CoA = (2S)-4-acetamido-2-aminobutanoate + CoA + H(+) [RHEA:16901]
Step 3 of 3: ectoine synthase (EC 4.2.1.108). Genes: ectC (VR7878_03891, A0A1R4LTR5)
  (2S)-4-acetamido-2-aminobutanoate = L-ectoine + H2O [RHEA:17281]
